Organism: Xenopus tropicalis

Inferred computationally, by protein orthology, from the curated human pathway; names of forms and residue numbers follow that pathway's proteins.

Steps (the source gives no order):

(1) AWAT2 transfers PALM from PALM-CoA to atROL, forming atR-PALM
Equation: atROL + PALM-CoA -> CoA-SH + atR-PALM
Compartment: cytosol
Catalysed by: dgat2l6(1-333) [endoplasmic reticulum membrane], retinol O-fatty-acyltransferase activity (EC 2.3.1.76)
Where:
  atROL = all-trans-retinol
  PALM-CoA = palmitoyl-CoA(4-)
  CoA-SH = coenzyme A(4-)
  atR-PALM = all-trans-retinyl palmitate
PMID: 28096191, 16106050

(2) AWAT1 transfers acyl group from acyl-CoA to ARACOH, forming wax esters
Equation: Acyl-CoA + ARACOH -> wax ester + CoA-SH
Compartment: endoplasmic reticulum lumen
Catalysed by: dgat2l6(1-328) [endoplasmic reticulum membrane], long-chain-alcohol O-fatty-acyltransferase activity (EC 2.3.1.75)
Where:
  ARACOH = icosan-1-ol
PMID: 15671038

(3) AWAT2 transfers PALM from PALM-CoA to HXOL, forming palmityl palmitate ester
Equation: PALM-CoA + HXOL -> CoA-SH + PALM-PALM
Compartment: cytosol
Catalysed by: dgat2l6(1-333) [endoplasmic reticulum membrane], long-chain-alcohol O-fatty-acyltransferase activity (EC 2.3.1.75)
Where:
  HXOL = hexadecan-1-ol
  PALM-PALM = palmityl palmitate
PMID: 15220349, 15671038, 16106050

Members (1): dgat2l6

These steps make up the pathway: Wax biosynthesis
Reactome R-XTR-9640463; GO: wax biosynthetic process (GO:0010025)

Part of: Wax and plasmalogen biosynthesis

PMID: 15220348, 15220349